A KEGG organism pathway
Organism: Amycolatopsis nalaikhensis (Prokaryotes > Bacteria > Actinomycetota > Amycolatopsis)
Projected from a reference pathway through KEGG orthologs, so not all of it need apply to this organism.
Only part of this genome's gene assignments is listed here.

Reactions:
* OPC8-CoA => trans-2-Enoyl-OPC8-CoA. OPC8-CoA + FAD <=> trans-2-Enoyl-OPC8-CoA + FADH2 (R07888, EC 1.3.3.6). Catalysed by acyl-CoA oxidase: QP939_22150.
* OPC6-CoA => trans-2-Enoyl-OPC6-CoA. OPC6-CoA + FAD <=> trans-2-Enoyl-OPC6-CoA + FADH2 (R07892, EC 1.3.3.6). Catalysed by acyl-CoA oxidase: QP939_22150.
* OPC4-CoA => trans-2-Enoyl-OPC4-CoA. OPC4-CoA + FAD <=> trans-2-Enoyl-OPC4-CoA + FADH2 (R07896, EC 1.3.3.6). Catalysed by acyl-CoA oxidase: QP939_22150.

This pathway is alpha-Linolenic acid metabolism - Amycolatopsis nalaikhensis.
KEGG pathway anw00592
Class: Metabolism > Lipid metabolism
